Organism: Thermanaerovibrio acidaminovorans DSM 6589, genome GCF_000024905.1 (Synergistota); 5 of 7 orthologous groups of one pathway present.

- PncA, Ureidoacrylate amidohydrolase (COG1335; EC 3.5.1.110): TACI_RS07440 (WP_012870185.1, 205 aa)
- RidA, Enamine deaminase RidA (COG0251; EC 3.5.99.10): TACI_RS06290 (WP_012869964.1, 126 aa)
- NfnB, Malonic semialdehyde reductase (COG0778; EC 1.1.1.298): TACI_RS01050 (WP_164925285.1, 181 aa), TACI_RS01350 (WP_165442270.1, 174 aa), TACI_RS01905 (WP_012869135.1, 213 aa)
- RutF, NADH-flavin reductase (COG1853; EC 1.5.1.42): TACI_RS08185 (WP_012870309.1, 176 aa), TACI_RS08250 (WP_242601100.1, 195 aa)
- UraA, Xanthine/uracil permease (COG2233): TACI_RS00790 (WP_012868917.1, 451 aa), TACI_RS02090 (WP_012869171.1, 464 aa), TACI_RS02130 (WP_012869179.1, 458 aa)
Not found in this genome: SsuD (COG2141), YdfG (COG4221)

Pathway or system: Pyrimidine degradation.
